TCA cycle in Rivularia PCC 7116

Genome GCF_000316665.1 (Cyanobacteriota); 9 of 16 orthologous groups present.

- GltA, Citrate synthase (COG0372; EC 2.3.3.16): RIV7116_RS32720 (WP_015122640.1, 379 aa)
  oxaloacetate + acetyl-CoA + H2O = citrate + CoA + H(+)
- AcnB, Aconitase B (COG1049; EC 4.2.1.3): RIV7116_RS03570 (WP_015116902.1, 886 aa)
  citrate = D-threo-isocitrate
- Icd, Isocitrate dehydrogenase (COG0538; EC 1.1.1.42): RIV7116_RS31645 (WP_015122424.1, 472 aa)
  D-threo-isocitrate + NADP(+) = 2-oxoglutarate + CO2 + NADPH
- LeuB, Isocitrate dehydrogenase (COG0473; EC 1.1.1.42): RIV7116_RS02095 (WP_015116611.1, 361 aa)
  D-threo-isocitrate + NADP(+) = 2-oxoglutarate + CO2 + NADPH
- SucD, Succinyl-CoA synthetase, alpha subunit (COG0074; EC 6.2.1.5): RIV7116_RS02125 (WP_015116617.1, 293 aa)
  succinate + ATP + CoA = succinyl-CoA + ADP + phosphate
- SucC, Succinyl-CoA synthetase, beta subunit (COG0045; EC 6.2.1.5): RIV7116_RS02130 (WP_015116618.1, 410 aa)
  succinate + ATP + CoA = succinyl-CoA + ADP + phosphate
- SdhA, Succinate dehydrogenase, flavoprotein subunit (COG1053; EC 1.3.5.1): RIV7116_RS06230 (WP_015117429.1, 575 aa)
  a quinone + succinate = fumarate + a quinol
- SdhB/FrdB, Succinate dehydrogenase, Fe-S protein subunit (COG0479; EC 1.3.5.1): RIV7116_RS02035 (WP_015116599.1, 338 aa)
  a quinone + succinate = fumarate + a quinol
- AllD, Malate dehydrogenase (COG2055; EC 1.1.1.37): RIV7116_RS32210 (WP_015122537.1, 346 aa)
  (S)-malate + NAD(+) = oxaloacetate + NADH + H(+)
Not found in this genome: AcnA (COG1048), IcdM (COG2838), SucA (COG0567), TtdA (COG1951), FumA (COG1838), FumC (COG0114), Mdh (COG0039)
